N-acetylmuramate degradation in Planosporangium flavigriseum

Class: Amino-sugar metabolism. Proteins placed by automatic annotation (unreviewed entries).

Member: N-acetylmuramic acid 6-phosphate etherase (EC 4.2.1.126). Genes: murQ (Pfl04_38460, A0A8J3LPF4)
  N-acetyl-D-muramate 6-phosphate + H2O = N-acetyl-D-glucosamine 6-phosphate + (R)-lactate [RHEA:26410]
